A KEGG organism pathway
Organism: Bubalus kerabau (carabao) (Eukaryotes > Animals > Mammals > Artiodactyla)
The steps and any description are KEGG's general ones. This genome's genes are matched to them by orthology.
Only part of this genome's gene assignments is listed here.

Reaction sequence 1:
1. D-Fructose 6-phosphate => D-Glucosamine 6-phosphate. L-Glutamine + D-Fructose 6-phosphate <=> L-Glutamate + D-Glucosamine 6-phosphate (R00768, EC 2.6.1.16). Catalysed by glutamine---fructose-6-phosphate transaminase (isomerizing): GFPT2 (129622327), GFPT1 (129623279).
2. D-Glucosamine 6-phosphate => N-Acetyl-D-glucosamine 6-phosphate. Acetyl-CoA + D-Glucosamine 6-phosphate <=> CoA + N-Acetyl-D-glucosamine 6-phosphate (R02058, EC 2.3.1.4). Catalysed by glucosamine-phosphate N-acetyltransferase: GNPNAT1 (129620890).
3. N-Acetyl-D-glucosamine 6-phosphate <=> N-Acetyl-alpha-D-glucosamine 1-phosphate (R08193, EC 5.4.2.3). Catalysed by phosphoacetylglucosamine mutase: PGM3 (129619677).
4. N-Acetyl-alpha-D-glucosamine 1-phosphate => UDP-N-acetyl-alpha-D-glucosamine. UTP + N-Acetyl-alpha-D-glucosamine 1-phosphate <=> Diphosphate + UDP-N-acetyl-alpha-D-glucosamine (R00416, EC 2.7.7.23). Catalysed by UDP-N-acetylglucosamine/UDP-N-acetylgalactosamine diphosphorylase: UAP1L1 (129623763), UAP1 (129656592).

Reaction sequence 2:
1. alpha-D-Glucose => alpha-D-Glucose 6-phosphate. ATP + alpha-D-Glucose <=> ADP + alpha-D-Glucose 6-phosphate (R01786, EC 2.7.1.1, 2.7.1.2). Catalysed by hexokinase: HKDC1 (129619637), HK1 (129619647), HK2 (129622821), HK3 (129642133); glucokinase: GCK (129658346).
2. alpha-D-Glucose 6-phosphate <=> D-Glucose 1-phosphate. D-Glucose 1-phosphate <=> alpha-D-Glucose 6-phosphate (R00959, EC 5.4.2.2). Catalysed by phosphoglucomutase: PGM1 (129655332); phosphoglucomutase / phosphopentomutase: PGM2 (129657765).
3. D-Glucose 1-phosphate <=> UDP-glucose. UTP + D-Glucose 1-phosphate <=> Diphosphate + UDP-glucose (R00289, EC 2.7.7.9). Catalysed by UTP--glucose-1-phosphate uridylyltransferase: UGP2 (129623234).

Reaction sequence 3:
1. D-Mannose => D-Mannose 6-phosphate. ATP + D-Mannose <=> ADP + D-Mannose 6-phosphate (R01326, EC 2.7.1.1). Catalysed by hexokinase: HKDC1, HK1, HK2, HK3.
2. D-Mannose 6-phosphate <=> D-Mannose 1-phosphate (R01818, EC 5.4.2.8). Catalysed by phosphomannomutase: PMM1 (129641682).
3. D-Mannose 1-phosphate <=> GDP-mannose. GTP + D-Mannose 1-phosphate <=> Diphosphate + GDP-mannose (R00885, EC 2.7.7.13). Catalysed by mannose-1-phosphate guanylyltransferase: GMPPB (129635390), GMPPA (129646796).

Reaction sequence 4 (genes listed for only part of it):
1. UDP-glucose => UDP-glucuronate. UDP-glucose + H2O + 2 NAD+ <=> UDP-glucuronate + 2 NADH + 2 H+ (R00286, EC 1.1.1.22). Catalysed by UDPglucose 6-dehydrogenase: UGDH (129657784), 129658056.
2. UDP-glucuronate => UDP-D-xylose. UDP-glucuronate <=> UDP-D-xylose + CO2 (R01384, EC 4.1.1.35). Catalysed by UDP-glucuronate decarboxylase: UXS1 (129623149).
3. UDP-D-xylose <=> UDP-L-arabinose. Reaction R01473.

Further reactions:
* N-Acetyl-alpha-D-galactosamine 1-phosphate <=> UDP-N-acetyl-D-galactosamine. UTP + N-Acetyl-alpha-D-galactosamine 1-phosphate <=> Diphosphate + UDP-N-acetyl-D-galactosamine (R10183, EC 2.7.7.83). Catalysed by UDP-N-acetylglucosamine/UDP-N-acetylgalactosamine diphosphorylase: UAP1L1, UAP1.
* N-Acetyl-D-glucosamine => N-Acetyl-D-glucosamine 6-phosphate. ATP + N-Acetyl-D-glucosamine <=> ADP + N-Acetyl-D-glucosamine 6-phosphate (R01201, EC 2.7.1.59). Catalysed by N-acetylglucosamine kinase: NAGK (129622877).
* alpha-D-Galactose => alpha-D-Galactose 1-phosphate. ATP + alpha-D-Galactose <=> ADP + alpha-D-Galactose 1-phosphate (R01092, EC 2.7.1.6). Catalysed by galactokinase: GALK1 (129648646).
* UDP-glucose <=> UDP-alpha-D-galactose (R00291, EC 5.1.3.2). Catalysed by UDP-glucose 4-epimerase: GALE (129647058).
* L-Fucose 1-phosphate <=> GDP-L-fucose. GTP + L-Fucose 1-phosphate <=> Diphosphate + GDP-L-fucose (R01951, EC 2.7.7.30). Catalysed by fucose-1-phosphate guanylyltransferase: FPGT (129655257).
* Chitin => N-Acetyl-D-glucosamine. Chitin + H2O <=> N-Acetyl-D-glucosamine + Chitin (R01206, EC 3.2.1.14). Catalysed by chitinase: CHIT1 (129654226), CHIA (129656103), 129656413.
* N-Acetyl-D-glucosamine <=> N-Acetyl-D-mannosamine (R01207, EC 5.1.3.8). Catalysed by N-acylglucosamine 2-epimerase: RENBP (129639128).
* N-Acetyl-D-mannosamine => N-Acetyl-D-mannosamine 6-phosphate. ATP + N-Acetyl-D-mannosamine <=> ADP + N-Acetyl-D-mannosamine 6-phosphate (R02705, EC 2.7.1.60). Catalysed by bifunctional UDP-N-acetylglucosamine 2-epimerase / N-acetylmannosamine kinase: GNE (129650253).
* N-Acetyl-D-glucosamine 6-phosphate => D-Glucosamine 6-phosphate. N-Acetyl-D-glucosamine 6-phosphate + H2O <=> D-Glucosamine 6-phosphate + Acetate (R02059, EC 3.5.1.25). Catalysed by N-acetylglucosamine-6-phosphate deacetylase: AMDHD2 (129637604).
* D-Glucosamine => D-Glucosamine 6-phosphate. ATP + D-Glucosamine <=> ADP + D-Glucosamine 6-phosphate (R01961, EC 2.7.1.1). Catalysed by hexokinase: HKDC1, HK1, HK2, HK3.
* Chitin => Chitobiose. Chitin + H2O <=> Chitobiose + Chitin (R02334, EC 3.2.1.14). Catalysed by chitinase: CHIT1, CHIA, 129656413.
* alpha-D-Glucose 6-phosphate <=> beta-D-Fructose 6-phosphate (R02740, EC 5.3.1.9). Catalysed by glucose-6-phosphate isomerase: GPI (129631106).
* alpha-D-Glucose 6-phosphate <=> D-Fructose 6-phosphate (R13199, EC 5.3.1.9). Catalysed by glucose-6-phosphate isomerase: GPI.
* D-Fructose => D-Fructose 6-phosphate. ATP + D-Fructose <=> ADP + D-Fructose 6-phosphate (R00760, EC 2.7.1.1). Catalysed by hexokinase: HKDC1, HK1, HK2, HK3.
* N-Acetyl-D-galactosamine => N-Acetyl-alpha-D-galactosamine 1-phosphate. N-Acetyl-D-galactosamine + ATP <=> N-Acetyl-alpha-D-galactosamine 1-phosphate + ADP (R08967, EC 2.7.1.157). Catalysed by N-acetylgalactosamine kinase: GALK2 (129621490).

The pathway described above: Amino sugar and nucleotide sugar metabolism - Bubalus kerabau (carabao)
KEGG pathway bke00520
Class: Metabolism > Glycan biosynthesis and metabolism

Modules complete in this genome:
* UDP-Glc biosynthesis, Glc => UDP-Glc (M00549)
* UDP-GlcNAc biosynthesis, eukaryotes, Fru-6P => UDP-GlcNAc (M00892)
* UDP-GlcNAc biosynthesis, GlcNAc => UDP-GlcNAc (M01003)
* GDP-Man biosynthesis, Man => GDP-Man (M01015)
* GDP-Man biosynthesis, Fru-6P => GDP-Man (M01000)
